Fatty acid beta-oxidation in Cellulomonas fimi

Class: Lipid metabolism. Proteins placed by automatic annotation (unreviewed entries).

Member: 3-hydroxyacyl-CoA dehydrogenase (EC 1.1.1.35). Genes: HIR71_04095 (A0A7Y0LXY6)
  a (3S)-3-hydroxyacyl-CoA + NAD(+) = a 3-oxoacyl-CoA + NADH + H(+) [RHEA:22432]
